Protein modification > phosphorylation > TKL protein kinase superfamily > MLK protein kinase families > protein kinase (MLK-I)
Cucumis sativus, MapMan bin assignment (MapMan store resource 536)

Identifier: 18.4.1.31.1
Parent bin: Protein modification > phosphorylation > TKL protein kinase superfamily > MLK protein kinase families

Genes assigned to this bin (2):
- csav3_3g008440
- csav3_5g002170
